MapMan bin: Cytoskeleton organisation > actin and tubulin folding > CCT chaperonin folding complex > subunit eta (CCT7)
Species: Oropetium thomaeum
Database: MapMan bin assignment (PLAZA 5.0)
Identifier: 20.3.1.7
Parent bin: Cytoskeleton organisation > actin and tubulin folding > CCT chaperonin folding complex

Genes assigned to this bin (1):
- Ot_Chr2_g16204
